Protein homeostasis > protein repair
Zea mays, MapMan bin assignment (PLAZA 5.0)

Identifier: 19.5
Parent bin: Protein homeostasis
Child terms with annotated genes: Protein homeostasis > protein repair > protein-L-isoaspartate methyltransferase (2)

Protein homeostasis > protein repair > protein-L-isoaspartate methyltransferase (2):
LOC100193019, LOC100272355
